Lipid metabolism > lipid droplet-associated activities > associated factor (OBAP)
Olea europaea, MapMan bin assignment (PLAZA 5.0)

Identifier: 5.9.7
Parent bin: Lipid metabolism > lipid droplet-associated activities

Genes assigned to this bin (5):
- Oeu004268.2
- Oeu034470.1
- Oeu040941.1
- Oeu053844.1
- Oeu053846.1
